Organism: Nothobranchius furzeri. Proteins placed by automatic annotation (unreviewed entries).

Sub-pathway: selenocysteinyl-tRNA(Sec) from L-seryl-tRNA(Sec) (archaeal/eukaryal route)
Step 2 of 2: O-phospho-L-seryl-tRNA(Sec):L-selenocysteinyl-tRNA synthase (EC 2.9.1.2). Genes: SEPSECS (A0A1A8AB66)
  O-phospho-L-seryl-tRNA(Sec) + selenophosphate + H2O = L-selenocysteinyl-tRNA(Sec) + 2 phosphate [RHEA:25041]

Pathway: selenocysteinyl-tRNA(Sec) biosynthesis (aminoacyl-trna biosynthesis) in Nothobranchius furzeri.
